Polyketide sugar unit biosynthesis - Alistipes shahii
KEGG pathway ash00523
Organism: Alistipes shahii (Prokaryotes > Bacteria > Bacteroidota > Alistipes)
Genes are placed on KEGG's reference pathway by orthology. The organism may not use every step.
Class: Metabolism > Metabolism of terpenoids and polyketides

dTDP-L-Rha biosynthesis, Glc-1P => dTDP-L-Rha (module M00793, complete in this genome)
(1) D-Glucose 1-phosphate => dTDP-glucose. dTTP + D-Glucose 1-phosphate <=> Diphosphate + dTDP-glucose (R02328, EC 2.7.7.24). Catalysed by glucose-1-phosphate thymidylyltransferase: AL1_04490, AL1_18590.
(2) dTDP-glucose => dTDP-4-oxo-6-deoxy-D-glucose. dTDP-glucose <=> dTDP-4-oxo-6-deoxy-D-glucose + H2O (R06513, EC 4.2.1.46). Catalysed by dTDP-glucose 4,6-dehydratase: AL1_04460, AL1_18610.
(3) dTDP-4-oxo-6-deoxy-D-glucose <=> dTDP-4-dehydro-beta-L-rhamnose (R06514, EC 5.1.3.13). Catalysed by dTDP-4-dehydrorhamnose 3,5-epimerase: AL1_04480.
(4) dTDP-4-dehydro-beta-L-rhamnose => dTDP-L-rhamnose. dTDP-L-rhamnose + NADP+ <=> dTDP-4-dehydro-beta-L-rhamnose + NADPH + H+ (R02777, EC 1.1.1.133). Catalysed by dTDP-4-dehydrorhamnose reductase: AL1_04470.

Other genes on the map
AL1_18330: dTDP-4-dehydrorhamnose 3,5-epimerase and related enzymes

Modules complete in this genome
dTDP-L-Rha biosynthesis, Glc-1P => dTDP-L-Rha (M00793)
